# clopidogrel pharmacodynamics pathway

Organism: Ictidomys tridecemlineatus
Source: Rat Genome Database Pathway Ontology annotations
Evidence codes: ISO sequence orthology

The pathway of clopidogrel-target interaction and of the biochemical or physiological responses to drug. The drug is an inhibitor of purinergic receptor P2RY12 a G-protein coupled receptor and chemoreceptor for adenosine diphosphate (ADP) receptor. Genetic variations can cause differences in the response of the organism to the drug.

Genes annotated directly: ISO from SMPDB (4):
- Abcb1 (ATP binding cassette subfamily B member 1)
- Cyp1a2 (cytochrome P450 family 1 subfamily A member 2)
- P2ry12 (purinergic receptor P2Y12)
- Pon1 (paraoxonase 1)

Identifier: PW:0001467
Parent terms: is a clopidogrel drug pathway
